Pathway: Methane metabolism - Acinetobacter corruptisaponis
KEGG pathway acot00680
Organism: Acinetobacter corruptisaponis (Prokaryotes > Bacteria > other Gammaproteobacteria > Acinetobacter)
Projected from a reference pathway through KEGG orthologs, so not all of it need apply to this organism.
Only part of this genome's gene assignments is listed here.
Class: Metabolism > Energy metabolism

[Serine biosynthesis, glycerate-3P => serine (module M00020, complete in this genome)]
1) 3-Phospho-D-glycerate => 3-Phosphonooxypyruvate. 3-Phospho-D-glycerate + NAD+ <=> 3-Phosphonooxypyruvate + NADH + H+ (R01513, EC 1.1.1.95). Catalysed by D-3-phosphoglycerate dehydrogenase / 2-oxoglutarate reductase: serA (QLH32_12710).
2) 3-Phosphonooxypyruvate => O-Phospho-L-serine. O-Phospho-L-serine + 2-Oxoglutarate <=> 3-Phosphonooxypyruvate + L-Glutamate (R04173, EC 2.6.1.52). Catalysed by phosphoserine aminotransferase: serC (QLH32_16525).
3) O-Phospho-L-serine => L-Serine. O-Phospho-L-serine + H2O <=> L-Serine + Orthophosphate (R00582, EC 3.1.3.3). Catalysed by phosphoserine phosphatase: serB (QLH32_11330); phosphoserine / homoserine phosphotransferase: thrH (QLH32_07130).

[Further reactions]
Glycine => L-Serine. 5,10-Methylenetetrahydrofolate + Glycine + H2O <=> Tetrahydrofolate + L-Serine (R00945, EC 2.1.2.1). Catalysed by glycine hydroxymethyltransferase: glyA (QLH32_00835).
2-Phospho-D-glycerate <=> Phosphoenolpyruvate. 2-Phospho-D-glycerate <=> Phosphoenolpyruvate + H2O (R00658, EC 4.2.1.11). Catalysed by enolase 1/2/3: eno (QLH32_01330).
Phosphoenolpyruvate => Oxaloacetate. Orthophosphate + Oxaloacetate <=> H2O + Phosphoenolpyruvate + CO2 (R00345, EC 4.1.1.31). Catalysed by phosphoenolpyruvate carboxylase: ppc (QLH32_11130).
Oxaloacetate => (S)-Malate. (S)-Malate + NAD+ <=> Oxaloacetate + NADH + H+ (R00342, EC 1.1.1.37). Catalysed by malate dehydrogenase: QLH32_08280.
Acetyl phosphate <=> Acetyl-CoA. Acetyl-CoA + Orthophosphate <=> CoA + Acetyl phosphate (R00230, EC 2.3.1.8). Catalysed by phosphate acetyltransferase: pta (QLH32_13470).
Acetate <=> Acetyl-CoA. ATP + Acetate + CoA <=> AMP + Diphosphate + Acetyl-CoA (R00235, EC 6.2.1.1). Catalysed by acetyl-CoA synthetase: acs (QLH32_11745).
(2R)-3-Sulfolactate => 3-Sulfopyruvate. (2R)-3-Sulfolactate + NAD+ <=> 3-Sulfopyruvate + NADH + H+ (R07136, EC 1.1.1.37). Catalysed by malate dehydrogenase: QLH32_08280.
Glycerone phosphate <=> D-Fructose 1,6-bisphosphate. D-Fructose 1,6-bisphosphate <=> Glycerone phosphate + D-Glyceraldehyde 3-phosphate (R01068, EC 4.1.2.13). Catalysed by fructose-bisphosphate aldolase, class II: fba (QLH32_02920).
L-Serine => 5,10-Methylenetetrahydromethanopterin. L-Serine + 5,6,7,8-Tetrahydromethanopterin <=> 5,10-Methylenetetrahydromethanopterin + Glycine + H2O (R09099, EC 2.1.2.1). Catalysed by glycine hydroxymethyltransferase: glyA.
2-Phospho-D-glycerate <=> 3-Phospho-D-glycerate (R01518, EC 5.4.2.12). Catalysed by 2,3-bisphosphoglycerate-independent phosphoglycerate mutase: gpmI (QLH32_09665).
S-Formylglutathione => Formate. S-Formylglutathione + H2O <=> Formate + Glutathione (R00527, EC 3.1.2.12). Catalysed by S-formylglutathione hydrolase: fghA (QLH32_14465).

[Modules complete in this genome]
Serine biosynthesis, glycerate-3P => serine (M00020)
